Transcriptional Regulation by NPAS4

Organism: Mus musculus
Source: Reactome R-MMU-9634815

Inferred computationally, by protein orthology, from the curated human pathway; names of forms and residue numbers follow that pathway's proteins.

PMID: 24855953, 29298418, 29915698, 33335473, 29429933, 26635026, 18815592, 34418347, 14701734, 24024041, 26690124, 26987258, 22194569, 29227584, 19680447

Part of: Generic Transcription Pathway
Sub-pathways:
- NPAS4 regulates expression of target genes

Members (sub-pathways included) (5): Arnt, Arnt2, Bmal1, Maged1, Npas4